Organism: Helcococcus ovis. Proteins placed by automatic annotation (unreviewed entries).

Member: glycine hydroxymethyltransferase (EC 2.1.2.1). Genes: glyA (EQF91_07320, A0A4R9C0V2)
  (6R)-5,10-methylene-5,6,7,8-tetrahydrofolate + glycine + H2O = (6S)-5,6,7,8-tetrahydrofolate + L-serine [RHEA:15481]
Member: formate--tetrahydrofolate ligase (EC 6.3.4.3). Genes: fhs (EQF91_00750, A0A4R9C4D0)
  (6S)-5,6,7,8-tetrahydrofolate + formate + ATP = (6R)-10-formyltetrahydrofolate + ADP + phosphate [RHEA:20221]

Pathway: tetrahydrofolate interconversion (one-carbon metabolism) in Helcococcus ovis.
